Organism: Pseudonocardia thermophila. Proteins placed by automatic annotation (unreviewed entries).

Sub-pathway: L-kynurenine from L-tryptophan
Step 1 of 2: tryptophan 2,3-dioxygenase (EC 1.13.11.11). Genes: kynA (SAMN05443637_109186, A0A1M6U789)
  L-tryptophan + O2 = N-formyl-L-kynurenine [RHEA:24536]

Pathway: L-tryptophan degradation via kynurenine pathway (amino-acid degradation) in Pseudonocardia thermophila.
